Organism: gamma proteobacterium HdN1, genome GCA_000198515.1 (Gammaproteobacteria); 3 of 12 orthologous groups of one pathway present.

- MenH, 2-succinyl-6-hydroxy-2,4-cyclohexadiene-1-carboxylate synthase (COG0596; EC 4.2.99.20): HDN1F_04110 (CBL43994.1, 257 aa), HDN1F_15930 (CBL45176.1, 269 aa), HDN1F_15940 (CBL45177.1, 283 aa), HDN1F_17480 (CBL45331.1, 322 aa), HDN1F_24980 (CBL46081.1, 309 aa), HDN1F_27100 (CBL46293.1, 293 aa), HDN1F_29150 (CBL46498.1, 637 aa), HDN1F_35770 (CBL47160.1, 797 aa), HDN1F_36380 (CBL47221.1, 304 aa)
  5-enolpyruvoyl-6-hydroxy-2-succinyl-cyclohex-3-ene-1-carboxylate = (1R,6R)-6-hydroxy-2-succinyl-cyclohexa-2,4-diene-1-carboxylate + pyruvate
- MenE/FadK, O-succinylbenzoic acid-CoA ligase (COG0318; EC 6.2.1.26): HDN1F_02410 (CBL43824.1, 764 aa), HDN1F_02570 (CBL43840.1, 574 aa), HDN1F_05660 (CBL44149.1, 1604 aa), HDN1F_09940 (CBL44577.1, 714 aa), HDN1F_09970 (CBL44580.1, 2144 aa), HDN1F_10680 (CBL44651.1, 610 aa), HDN1F_11830 (CBL44766.1, 544 aa), HDN1F_12590 (CBL44842.1, 529 aa), HDN1F_15120 (CBL45095.1, 2877 aa), HDN1F_17400 (CBL45323.1, 516 aa), HDN1F_19760 (CBL45559.1, 510 aa), HDN1F_19880 (CBL45571.1, 557 aa), HDN1F_27370 (CBL46320.1, 530 aa), HDN1F_33720 (CBL46955.1, 552 aa)
  2-succinylbenzoate + ATP + CoA = 2-succinylbenzoyl-CoA + AMP + diphosphate
- FadM, 1,4-dihydroxy-2-naphthoyl-CoA hydrolase (COG0824; EC 3.1.2.28): HDN1F_03110 (CBL43894.1, 133 aa), HDN1F_21180 (CBL45701.1, 162 aa), HDN1F_24800 (CBL46063.1, 156 aa), HDN1F_25800 (CBL46163.1, 154 aa), HDN1F_27140 (CBL46297.1, 134 aa), HDN1F_32790 (CBL46862.1, 143 aa)
  1,4-dihydroxy-2-naphthoyl-CoA + H2O = 1,4-dihydroxy-2-naphthoate + CoA + H(+)
Not found in this genome: MenF (COG1169), MenD (COG1165), MenC (COG1441), MenB (COG0447), MenA (COG1575), MqnA (COG1427), Add (COG1816), MtnN (COG0775), MqnD (COG2107)

Pathway or system: Menaquinone biosynthesis.
